Organism: Arabis alpina
Source: PlantRegMap
Method: promoter scan with the factor's binding motif, no further support

Genes with the motif in their promoter (554):
AALP_AA1G005600, AALP_AA1G008400, AALP_AA1G019500, AALP_AA1G031600, AALP_AA1G040300, AALP_AA1G063200, AALP_AA1G072900, AALP_AA1G097600, AALP_AA1G097900, AALP_AA1G103000, AALP_AA1G104500, AALP_AA1G106200, AALP_AA1G120000, AALP_AA1G128000, AALP_AA1G137600, AALP_AA1G155600, AALP_AA1G156800, AALP_AA1G161400, AALP_AA1G164400, AALP_AA1G166800, AALP_AA1G173500, AALP_AA1G177400, AALP_AA1G181200, AALP_AA1G188400, AALP_AA1G190700,
AALP_AA1G193300, AALP_AA1G199100, AALP_AA1G211700, AALP_AA1G221000, AALP_AA1G221100, AALP_AA1G222800, AALP_AA1G227400, AALP_AA1G236200, AALP_AA1G236300, AALP_AA1G239200, AALP_AA1G242600, AALP_AA1G244100, AALP_AA1G246100, AALP_AA1G263000, AALP_AA1G266800, AALP_AA1G267100, AALP_AA1G272500, AALP_AA1G274100, AALP_AA1G276200, AALP_AA1G277800, AALP_AA1G282400, AALP_AA1G283500, AALP_AA1G289500, AALP_AA1G292600, AALP_AA1G295500,
AALP_AA1G295600, AALP_AA1G312200, AALP_AA1G315700, AALP_AA1G331500, AALP_AA1G331700, AALP_AA1G333600, AALP_AA2G000600, AALP_AA2G006300, AALP_AA2G008800, AALP_AA2G022400, AALP_AA2G022500, AALP_AA2G023700, AALP_AA2G025800, AALP_AA2G027500, AALP_AA2G030800, AALP_AA2G032800, AALP_AA2G034900, AALP_AA2G035200, AALP_AA2G060000, AALP_AA2G061400, AALP_AA2G070900, AALP_AA2G072100, AALP_AA2G076800, AALP_AA2G082400, AALP_AA2G084500,
AALP_AA2G086500, AALP_AA2G086700, AALP_AA2G091600, AALP_AA2G092500, AALP_AA2G096000, AALP_AA2G104200, AALP_AA2G106100, AALP_AA2G114300, AALP_AA2G116800, AALP_AA2G117000, AALP_AA2G117500, AALP_AA2G129400, AALP_AA2G130400, AALP_AA2G134600, AALP_AA2G140000, AALP_AA2G140100, AALP_AA2G140500, AALP_AA2G148300, AALP_AA2G149300, AALP_AA2G172600, AALP_AA2G202000, AALP_AA2G202100, AALP_AA2G222600, AALP_AA2G224400, AALP_AA2G235600,
AALP_AA2G240500, AALP_AA2G243500, AALP_AA3G002000, AALP_AA3G009900, AALP_AA3G010000, AALP_AA3G019400, AALP_AA3G030700, AALP_AA3G031200, AALP_AA3G036500, AALP_AA3G039100, AALP_AA3G045800, AALP_AA3G056100, AALP_AA3G056500, AALP_AA3G071500, AALP_AA3G071600, AALP_AA3G072900, AALP_AA3G083500, AALP_AA3G089500, AALP_AA3G095300, AALP_AA3G098300, AALP_AA3G100500, AALP_AA3G100600, AALP_AA3G101800, AALP_AA3G109600, AALP_AA3G114500,
AALP_AA3G121600, AALP_AA3G121700, AALP_AA3G144200, AALP_AA3G145800, AALP_AA3G145900, AALP_AA3G154300, AALP_AA3G158400, AALP_AA3G171400, AALP_AA3G172600, AALP_AA3G180700, AALP_AA3G185800, AALP_AA3G186200, AALP_AA3G192500, AALP_AA3G201000, AALP_AA3G201100, AALP_AA3G202600, AALP_AA3G202700, AALP_AA3G206600, AALP_AA3G206700, AALP_AA3G209500, AALP_AA3G215000, AALP_AA3G215100, AALP_AA3G219700, AALP_AA3G220600, AALP_AA3G231800,
AALP_AA3G247200, AALP_AA3G249500, AALP_AA3G252400, AALP_AA3G252700, AALP_AA3G255000, AALP_AA3G257700, AALP_AA3G261400, AALP_AA3G264200, AALP_AA3G268800, AALP_AA3G273800, AALP_AA3G278100, AALP_AA3G278800, AALP_AA3G285100, AALP_AA3G286600, AALP_AA3G287200, AALP_AA3G289200, AALP_AA3G289900, AALP_AA3G293000, AALP_AA3G301400, AALP_AA3G301500, AALP_AA3G301900, AALP_AA3G314700, AALP_AA3G317700, AALP_AA3G340600, AALP_AA3G341900,
AALP_AA3G342100, AALP_AA3G346700, AALP_AA3G349200, AALP_AA3G349300, AALP_AA3G368200, AALP_AA3G373400, AALP_AA4G000500, AALP_AA4G001500, AALP_AA4G013400, AALP_AA4G015400, AALP_AA4G015500, AALP_AA4G017600, AALP_AA4G017700, AALP_AA4G026400, AALP_AA4G045800, AALP_AA4G057700, AALP_AA4G060400, AALP_AA4G061300, AALP_AA4G062200, AALP_AA4G066100, AALP_AA4G074800, AALP_AA4G078200, AALP_AA4G098200, AALP_AA4G103400, AALP_AA4G106000,
AALP_AA4G107700, AALP_AA4G133500, AALP_AA4G133800, AALP_AA4G135600, AALP_AA4G136800, AALP_AA4G148400, AALP_AA4G152000, AALP_AA4G154600, AALP_AA4G184900, AALP_AA4G187300, AALP_AA4G187900, AALP_AA4G194400, AALP_AA4G194800, AALP_AA4G197300, AALP_AA4G206600, AALP_AA4G238800, AALP_AA4G240000, AALP_AA4G242200, AALP_AA4G242300, AALP_AA4G243400, AALP_AA4G247600, AALP_AA4G261400, AALP_AA4G264100, AALP_AA5G002500, AALP_AA5G008600,
AALP_AA5G011600, AALP_AA5G027500, AALP_AA5G037300, AALP_AA5G040200, AALP_AA5G046000, AALP_AA5G046500, AALP_AA5G054800, AALP_AA5G062100, AALP_AA5G068100, AALP_AA5G077500, AALP_AA5G083500, AALP_AA5G087200, AALP_AA5G093200, AALP_AA5G093300, AALP_AA5G100800, AALP_AA5G102900, AALP_AA5G103300, AALP_AA5G106500, AALP_AA5G126400, AALP_AA5G128500, AALP_AA5G138700, AALP_AA5G141700, AALP_AA5G149600, AALP_AA5G154100, AALP_AA5G161000,
AALP_AA5G165700, AALP_AA5G168400, AALP_AA5G168600, AALP_AA5G178200, AALP_AA5G207600, AALP_AA5G217600, AALP_AA5G217700, AALP_AA5G217800, AALP_AA5G222400, AALP_AA5G229500, AALP_AA5G239000, AALP_AA5G240400, AALP_AA5G244200, AALP_AA5G253300, AALP_AA5G261300, AALP_AA5G274000, AALP_AA5G281000, AALP_AA5G291300, AALP_AA5G292200, AALP_AA6G001900, AALP_AA6G009400, AALP_AA6G010000, AALP_AA6G020600, AALP_AA6G023400, AALP_AA6G031900,
AALP_AA6G052900, AALP_AA6G058700, AALP_AA6G069500, AALP_AA6G073100, AALP_AA6G073200, AALP_AA6G089800, AALP_AA6G095000, AALP_AA6G097800, AALP_AA6G099500, AALP_AA6G102500, AALP_AA6G104900, AALP_AA6G106500, AALP_AA6G122900, AALP_AA6G126100, AALP_AA6G142900, AALP_AA6G146300, AALP_AA6G146900, AALP_AA6G166100, AALP_AA6G180300, AALP_AA6G181900, AALP_AA6G183500, AALP_AA6G190600, AALP_AA6G191100, AALP_AA6G193400, AALP_AA6G195200,
AALP_AA6G196200, AALP_AA6G200700, AALP_AA6G204700, AALP_AA6G206300, AALP_AA6G207300, AALP_AA6G211200, AALP_AA6G213800, AALP_AA6G217300, AALP_AA6G220100, AALP_AA6G222900, AALP_AA6G230500, AALP_AA6G233700, AALP_AA6G235700, AALP_AA6G238100, AALP_AA6G242600, AALP_AA6G246800, AALP_AA6G261600, AALP_AA6G263300, AALP_AA6G264000, AALP_AA6G266600, AALP_AA6G276100, AALP_AA6G281800, AALP_AA6G298900, AALP_AA6G301300, AALP_AA6G307500,
AALP_AA6G322500, AALP_AA6G324400, AALP_AA6G326000, AALP_AA6G345300, AALP_AA6G346500, AALP_AA6G349500, AALP_AA6G349600, AALP_AA6G351100, AALP_AA6G359700, AALP_AA7G008100, AALP_AA7G009400, AALP_AA7G012200, AALP_AA7G014500, AALP_AA7G021500, AALP_AA7G036000, AALP_AA7G042500, AALP_AA7G071600, AALP_AA7G078000, AALP_AA7G078500, AALP_AA7G081200, AALP_AA7G093000, AALP_AA7G094900, AALP_AA7G095900, AALP_AA7G096500, AALP_AA7G109500,
AALP_AA7G112400, AALP_AA7G112500, AALP_AA7G115100, AALP_AA7G120500, AALP_AA7G122200, AALP_AA7G133700, AALP_AA7G141500, AALP_AA7G142200, AALP_AA7G144900, AALP_AA7G145100, AALP_AA7G145200, AALP_AA7G172700, AALP_AA7G179900, AALP_AA7G184500, AALP_AA7G188100, AALP_AA7G192100, AALP_AA7G193400, AALP_AA7G196500, AALP_AA7G213900, AALP_AA7G219300, AALP_AA7G219600, AALP_AA7G219700, AALP_AA7G224300, AALP_AA7G233700, AALP_AA7G256500,
AALP_AA7G260300, AALP_AA7G268200, AALP_AA7G273100, AALP_AA7G276000, AALP_AA7G279400, AALP_AA8G011500, AALP_AA8G015300, AALP_AA8G031800, AALP_AA8G037500, AALP_AA8G040600, AALP_AA8G040700, AALP_AA8G041300, AALP_AA8G047400, AALP_AA8G050700, AALP_AA8G088100, AALP_AA8G093300, AALP_AA8G099600, AALP_AA8G100000, AALP_AA8G119300, AALP_AA8G121400, AALP_AA8G121500, AALP_AA8G121600, AALP_AA8G129100, AALP_AA8G137400, AALP_AA8G143200,
AALP_AA8G144000, AALP_AA8G144100, AALP_AA8G147300, AALP_AA8G151200, AALP_AA8G152300, AALP_AA8G159500, AALP_AA8G166000, AALP_AA8G168500, AALP_AA8G173200, AALP_AA8G178000, AALP_AA8G187500, AALP_AA8G199200, AALP_AA8G206300, AALP_AA8G207400, AALP_AA8G207600, AALP_AA8G213100, AALP_AA8G223000, AALP_AA8G233800, AALP_AA8G245800, AALP_AA8G246500, AALP_AA8G247600, AALP_AA8G254600, AALP_AA8G263900, AALP_AA8G266800, AALP_AA8G271200,
AALP_AA8G284700, AALP_AA8G288200, AALP_AA8G288300, AALP_AA8G289000, AALP_AA8G294200, AALP_AA8G298000, AALP_AA8G304500, AALP_AA8G305400, AALP_AA8G307100, AALP_AA8G314400, AALP_AA8G317800, AALP_AA8G325700, AALP_AA8G329400, AALP_AA8G329500, AALP_AA8G329800, AALP_AA8G333000, AALP_AA8G333100, AALP_AA8G336000, AALP_AA8G336100, AALP_AA8G337200, AALP_AA8G341200, AALP_AA8G343900, AALP_AA8G345800, AALP_AA8G358300, AALP_AA8G358900,
AALP_AA8G361200, AALP_AA8G375900, AALP_AA8G382800, AALP_AA8G389300, AALP_AA8G398100, AALP_AA8G398800, AALP_AA8G409900, AALP_AA8G410700, AALP_AA8G414400, AALP_AA8G415300, AALP_AA8G430300, AALP_AA8G432000, AALP_AA8G435300, AALP_AA8G439400, AALP_AA8G448100, AALP_AA8G450700, AALP_AA8G451300, AALP_AA8G465100, AALP_AA8G470400, AALP_AA8G484700, AALP_AA8G494300, AALP_AA8G495000, AALP_AA8G495100, AALP_AA8G496800, AALP_AA8G501300,
AALP_AA8G507700, AALP_AA8G509700, AALP_AA8G510300, AALP_AA8G511300, AALP_AA8G511700, AALP_AAs39015U000100, AALP_AAs39056U000500, AALP_AAs39512U000100, AALP_AAs39993U000300, AALP_AAs39993U000400, AALP_AAs40315U000100, AALP_AAs41118U000100, AALP_AAs41246U000300, AALP_AAs42393U000200, AALP_AAs42556U001000, AALP_AAs42659U000100, AALP_AAs43689U000100, AALP_AAs43932U000200, AALP_AAs46524U000300, AALP_AAs46602U000100, AALP_AAs47082U000100, AALP_AAs47270U000100, AALP_AAs48021U000300, AALP_AAs48021U000700, AALP_AAs49101U000200,
AALP_AAs49106U000100, AALP_AAs50253U000100, AALP_AAs50665U000700, AALP_AAs50735U001000, AALP_AAs50814U000200, AALP_AAs50902U000600, AALP_AAs51720U000700, AALP_AAs52007U000500, AALP_AAs52028U000100, AALP_AAs52786U000200, AALP_AAs53541U000100, AALP_AAs53681U000100, AALP_AAs53917U000100, AALP_AAs55754U000100, AALP_AAs57561U000200, AALP_AAs57597U000100, AALP_AAs57907U000200, AALP_AAs58574U000700, AALP_AAs58985U000100, AALP_AAs59358U000100, AALP_AAs59809U000100, AALP_AAs60104U000200, AALP_AAs61025U000100, AALP_AAs61042U000100, AALP_AAs61459U000400,
AALP_AAs62473U000100, AALP_AAs64727U000100, AALP_AAs64980U000100, AALP_AAs65005U000100, AALP_AAs65069U000100, AALP_AAs65278U000300, AALP_AAs65278U000400, AALP_AAs66525U000100, AALP_AAs67244U000100, AALP_AAs67487U000100, AALP_AAs67487U000300, AALP_AAs67805U000100, AALP_AAs68437U000300, AALP_AAs70636U001100, AALP_AAs70657U000200, AALP_AAs71059U000300, AALP_AAs71109U000300, AALP_AAs71412U000100, AALP_AAs71812U000100, AALP_AAs72716U000200, AALP_AAs72868U000100, AALP_AAs73017U000100, AALP_AAs73675U000500, AALP_AAs73682U000100, AALP_AAs73871U000100,
AALP_AAs74380U000100, AALP_AAs74414U000100, SPL12, SPL6

Regulon: AALP_AA7G215500 targets
